Protein modification > phosphorylation > protein aspartate phosphatase superfamily > FCP phosphatase families > subcluster I phosphatase
Glycine max, MapMan bin assignment (MapMan store resource 533)

Identifier: 18.4.26.1.7
Parent bin: Protein modification > phosphorylation > protein aspartate phosphatase superfamily > FCP phosphatase families

Genes assigned to this bin (5):
- LOC100806707 (uncharacterized LOC100806707)
- LOC100806822 (uncharacterized FCP1 homology domain-containing protein C1271.03c)
- LOC100809489 (uncharacterized LOC100809489)
- LOC100817297 (ubiquitin-like domain-containing CTD phosphatase 1)
- LOC102667366 (uncharacterized FCP1 homology domain-containing protein C1271.03c)
